One subsystem of EMBL GEMs Nitrosomonas aestuarii Nm69, a genome-scale metabolic model of Nitrosomonas aestuarii Nm69: 3 reactions and 3 genes.
The model file names no subsystems; reactions are grouped by the subsystem or pathway that their identifiers have in BiGG, VMH, KEGG or MetaCyc, so a group may be only a fragment of its pathway.

1. 2 Methylprop 2 enoyl CoA  2 Methylbut 2 enoyl CoA, EC 4.2.1.17
   H2O + Trans-2-Methylbut-2-enoyl-CoA ⇌ (S)-3-Hydroxy-2-methylbutyryl-CoA  (cytosol)

2. 3 hydroxyacyl CoA dehydrogenase  2 Methylacetoacetyl CoA, EC 1.1.1.35
   NAD+ + (S)-3-Hydroxy-2-methylbutyryl-CoA ⇌ H+ + NADH + 2-Methyl-3-acetoacetyl-CoA  (cytosol)
   Genes: WP_090701637.1

3. 2-Methylacetyl-CoA thiolase, EC 2.3.1.9
   CoA + 2-Methyl-3-acetoacetyl-CoA → Acetyl-CoA + Propanoyl-CoA  (cytosol)
   Genes: WP_090700406.1 or WP_090701640.1

Subsystem: Valine, leucine and isoleucine degradation